Organism: Brevibacillus centrosporus. Proteins placed by automatic annotation (unreviewed entries).

Sub-pathway: (S)-dihydroorotate from bicarbonate
Step 1 of 3: carbamoyl-phosphate synthase (glutamine-hydrolyzing) (EC 6.3.5.5); glutaminase (EC 3.5.1.2). Genes: carA (SAMN05518846_104373, A0A1I3T2K5), carA (SAMN05518846_12069, A0A1I4CIG1)
  hydrogencarbonate + L-glutamine + 2 ATP + H2O = carbamoyl phosphate + L-glutamate + 2 ADP + phosphate + 2 H(+) [RHEA:18633]
  L-glutamine + H2O = L-glutamate + NH4(+) [RHEA:15889]
Step 1 of 3: carbamoyl-phosphate synthase (glutamine-hydrolyzing) (EC 6.3.5.5); carbamoyl-phosphate synthase (ammonia) (EC 6.3.4.16). Genes: carB (SAMN05518846_104374, A0A1I3T062), carB (SAMN05518846_12070, A0A1I4CK69)
  hydrogencarbonate + L-glutamine + 2 ATP + H2O = carbamoyl phosphate + L-glutamate + 2 ADP + phosphate + 2 H(+) [RHEA:18633]
  hydrogencarbonate + NH4(+) + 2 ATP = carbamoyl phosphate + 2 ADP + phosphate + 2 H(+) [RHEA:18029]
Step 2 of 3: aspartate carbamoyltransferase (EC 2.1.3.2). Genes: pyrB (SAMN05518846_104371, A0A1I3SZS3)
  carbamoyl phosphate + L-aspartate = N-carbamoyl-L-aspartate + phosphate + H(+) [RHEA:20013]
Step 3 of 3: dihydroorotase (EC 3.5.2.3). Genes: pyrC (SAMN05518846_104372, A0A1I3T2I6)
  (S)-dihydroorotate + H2O = N-carbamoyl-L-aspartate + H(+) [RHEA:24296]

Sub-pathway: orotate from (S)-dihydroorotate (NAD(+) route)
Step 1 of 1: dihydroorotate dehydrogenase (NAD(+)) (EC 1.3.1.14); dihydroorotate oxidase (fumarate) (EC 1.3.98.1). Genes: pyrD (SAMN05518846_104381, A0A1I3T1Z2)
  (S)-dihydroorotate + NAD(+) = orotate + NADH + H(+) [RHEA:13513]
  (S)-dihydroorotate + fumarate = orotate + succinate [RHEA:30059]
  (S)-dihydroorotate + A = orotate + AH2 [RHEA:18073]

Sub-pathway: orotate from (S)-dihydroorotate (quinone route)
Step 1 of 1: dihydroorotate dehydrogenase (quinone) (EC 1.3.5.2); dihydroorotate dehydrogenase (NAD(+)) (EC 1.3.1.14). Genes: pyrD (SAMN05518846_1144, A0A1I3ZU55)
  (S)-dihydroorotate + a quinone = orotate + a quinol [RHEA:30187]
  (S)-dihydroorotate + NAD(+) = orotate + NADH + H(+) [RHEA:13513]

Sub-pathway: UMP from orotate
Step 1 of 2: orotate phosphoribosyltransferase (EC 2.4.2.10). Genes: pyrE (SAMN05518846_104376, A0A1I3T0P3)
  orotidine 5'-phosphate + diphosphate = orotate + 5-phospho-alpha-D-ribose 1-diphosphate [RHEA:10380]
Step 2 of 2: orotidine-5'-phosphate decarboxylase (EC 4.1.1.23). Genes: pyrF (SAMN05518846_104375, A0A1I3T1F6)
  orotidine 5'-phosphate + H(+) = UMP + CO2 [RHEA:11596]

Pathway: UMP biosynthesis via de novo pathway (pyrimidine metabolism) in Brevibacillus centrosporus.
